Organism: Quercus suber
Source: CorkoakCyc enzyme list, placed on PMN pathways by enzyme name (computationally predicted pathway/genome database)

Steps:
1. UDP-α-D-glucose + a 1,3-β-D-glucan => a 1,3-β-D-glucan + UDP (EC 2.4.1.34)
   enzyme: callose synthase, encoded by LOC111989192, LOC111990125, LOC111990147, LOC112004894, LOC111992690, LOC112006597, LOC112006610, LOC112007120, LOC111993712, LOC112023952, LOC111994494, LOC112028078, LOC112028080, LOC112028081, LOC112028145, LOC112028987, LOC112031950, LOC112011976, LOC111985078, LOC112013741, LOC112013800, LOC112037209, LOC111987563, LOC111987564

Genes (24): LOC111989192, LOC111990125, LOC111990147, LOC112004894, LOC111992690, LOC112006597, LOC112006610, LOC112007120, LOC111993712, LOC112023952, LOC111994494, LOC112028078, LOC112028080, LOC112028081, LOC112028145, LOC112028987, LOC112031950, LOC112011976, LOC111985078, LOC112013741, LOC112013800, LOC112037209, LOC111987563, LOC111987564

Pathway name: 1,3-β-D-glucan biosynthesis

Identifier: PWY-6773
Synonyms: callose biosynthesis
Pathway class: Polysaccharide Biosynthesis
Evidence in the reference record: computational

Summary (from the reference record of this pathway):
Cell walls of higher plants contain callose, which is a linear homopolysaccharide made up a 1,3-β-D-glucan with β-1,6 branches. Callose plays an important role in many processes associated with plant development and in response to environmental stimuli in the form of abiotic and biotic stresses. Callose is also a transitory component of cell plate involved in the formation of new walls during cell division. It is a structural component of plasmodesmatal canals, and is also found in developing cell walls of fibre cells and cotton seed hairs [PMID 19410266]. The source for the sugar units for callose biosynthesis is UDP-D-glucose, and the main enzyme in callose biosynthesis is callose synthase. The molecular mechanism underlying callose biosynthesis is still poorly understood. Molecular studies have revealed a set of genes in Arabidopsis genome that catalyze and degrade callose [PMID 19286936]. 12 glucan synthase like (GSL) genes appear to be involved in male gametogenesis in Arabidopsis [PMID 18315544]. Two genes, GSL1 and GSL5, are also known to play a role in pollen development and fertility [PMID 16021399]. Callose is degraded by β-1,3-glucanases [PMID 11785931]. See [PMID 19816126] for a review.
